EMBL GEMs Faecalicatena fissicatena KCTC 15010: Threonine and Lysine Metabolism
Organism: Faecalicatena fissicatena KCTC 15010
12 reactions and 19 genes.
The model file names no subsystems; reactions are grouped by the subsystem or pathway that their identifiers have in BiGG, VMH, KEGG or MetaCyc, so a group may be only a fragment of its pathway.

- L-Aspartate + ATP <=> 4-Phospho-L-aspartate + ADP in the cytosol. Aspartate kinase (EC 2.7.2.4), encoded by WP_047772509.1 or WP_047773777.1.
- L-Allo-threonine + Nicotinamide adenine dinucleotide phosphate <=> L-2-Amino-3-oxobutanoate + H+ + Nicotinamide adenine dinucleotide phosphate - reduced in the cytosol. L-allo-threonine dehydrogenase (EC 1.1.1.381), encoded by WP_047772499.1.
- L-Homoserine + Nicotinamide adenine dinucleotide phosphate <=> L-Aspartate 4-semialdehyde + H+ + Nicotinamide adenine dinucleotide phosphate - reduced in the cytosol. Homoserine dehydrogenase (NADPH) (EC 1.1.1.3), encoded by WP_009005039.1 or WP_047774756.1.
- L-Aspartate 4-semialdehyde + Pyruvate => 2,3-Dihydrodipicolinate + H+ + 2 H2O in the cytosol. Dihydrodipicolinate synthase, encoded by WP_009002398.1 or WP_009004836.1 or WP_009004839.1 or WP_035314188.1.
- 2,3-Dihydrodipicolinate + H+ + Nicotinamide adenine dinucleotide phosphate - reduced => Nicotinamide adenine dinucleotide phosphate + 2,3,4,5-Tetrahydrodipicolinate in the cytosol. Dihydrodipicolinate reductase (NADPH) (EC 1.3.1.26), encoded by WP_009005022.1.
- H2O + Succinyl-CoA + 2,3,4,5-Tetrahydrodipicolinate => Coenzyme A + N-Succinyl-2-L-amino-6-oxoheptanedioate in the cytosol. Tetrahydrodipicolinate succinylase (EC 2.3.1.117), no gene assigned.
- 2-Oxoglutarate + N-Succinyl-LL-2,6-diaminoheptanedioate <=> L-Glutamate + N-Succinyl-2-L-amino-6-oxoheptanedioate in the cytosol. Succinyldiaminopimelate transaminase (EC 2.6.1.17), encoded by WP_047772878.1.
- H2O + N-Succinyl-LL-2,6-diaminoheptanedioate => LL-2,6-Diaminoheptanedioate + Succinate in the cytosol. Succinyl-diaminopimelate desuccinylase (EC 3.5.1.18), encoded by WP_047775229.1 or WP_047777556.1.
- LL-2,6-Diaminoheptanedioate <=> Meso-2,6-Diaminoheptanedioate in the cytosol. Diaminopimelate epimerase (EC 5.1.1.7), encoded by WP_047774319.1 or WP_047774922.1.
- Meso-2,6-Diaminoheptanedioate + H+ => CO2 + L-Lysine in the cytosol. Diaminopimelate decarboxylase (EC 4.1.1.20), encoded by WP_047777812.1.
- H+ + L-Lysine => 1,5-Diaminopentane + CO2 in the cytosol. Lysine decarboxylase (EC 4.1.1.18), encoded by WP_009005536.1 or WP_047777546.1.
- H2O + O-Phospho-L-homoserine => Phosphate + L-Threonine in the cytosol. Threonine synthase (EC 4.2.3.1), encoded by WP_047774116.1.